Phenylacetate degradation in Desulfobacter postgatei 2ac9

Class: Aromatic compound metabolism. Proteins placed by automatic annotation (unreviewed entries).

Member: phenylacetate--CoA ligase (EC 6.2.1.30). Genes: DespoDRAFT_00415 (I5AYX4), DespoDRAFT_01931 (I5B2X4)
  2-phenylacetate + ATP + CoA = phenylacetyl-CoA + AMP + diphosphate [RHEA:20956]
